Organism: Helicobacter bilis ATCC 43879. Proteins placed by automatic annotation (unreviewed entries).

Sub-pathway: L-histidine from 5-phospho-alpha-D-ribose 1-diphosphate
Step 1 of 9: ATP phosphoribosyltransferase (EC 2.4.2.17). Genes: hisG (HRAG_02088, C3XJ42)
  1-(5-phospho-beta-D-ribosyl)-ATP + diphosphate = 5-phospho-alpha-D-ribose 1-diphosphate + ATP [RHEA:18473]
Step 3 of 9: phosphoribosyl-AMP cyclohydrolase (EC 3.5.4.19); phosphoribosyl-ATP diphosphatase (EC 3.6.1.31). Genes: hisI (HRAG_00614, C3XEW8)
  1-(5-phospho-beta-D-ribosyl)-5'-AMP + H2O = 1-(5-phospho-beta-D-ribosyl)-5-[(5-phospho-beta-D-ribosylamino)methylideneamino]imidazole-4-carboxamide [RHEA:20049]
  1-(5-phospho-beta-D-ribosyl)-ATP + H2O = 1-(5-phospho-beta-D-ribosyl)-5'-AMP + diphosphate + H(+) [RHEA:22828]
Step 4 of 9: 1-(5-phosphoribosyl)-5-[(5-phosphoribosylamino)methylideneamino]imidazole-4-carboxamide isomerase (EC 5.3.1.16). Genes: hisA (HRAG_01032, C3XG36)
  1-(5-phospho-beta-D-ribosyl)-5-[(5-phospho-beta-D-ribosylamino)methylideneamino]imidazole-4-carboxamide = 5-[(5-phospho-1-deoxy-D-ribulos-1-ylimino)methylamino]-1-(5-phospho-beta-D-ribosyl)imidazole-4-carboxamide [RHEA:15469]
Step 5 of 9: imidazole glycerol-phosphate synthase (EC 4.3.2.10). Genes: hisF (HRAG_00250, C3XDV4)
  5-[(5-phospho-1-deoxy-D-ribulos-1-ylimino)methylamino]-1-(5-phospho-beta-D-ribosyl)imidazole-4-carboxamide + L-glutamine = D-erythro-1-(imidazol-4-yl)glycerol 3-phosphate + 5-amino-1-(5-phospho-beta-D-ribosyl)imidazole-4-carboxamide + L-glutamate + H(+) [RHEA:24793]
Step 5 of 9: imidazole glycerol-phosphate synthase (EC 4.3.2.10); glutaminase (EC 3.5.1.2). Genes: hisH (HRAG_00115, C3XDG9)
  5-[(5-phospho-1-deoxy-D-ribulos-1-ylimino)methylamino]-1-(5-phospho-beta-D-ribosyl)imidazole-4-carboxamide + L-glutamine = D-erythro-1-(imidazol-4-yl)glycerol 3-phosphate + 5-amino-1-(5-phospho-beta-D-ribosyl)imidazole-4-carboxamide + L-glutamate + H(+) [RHEA:24793]
  L-glutamine + H2O = L-glutamate + NH4(+) [RHEA:15889]
Step 6 of 9: imidazoleglycerol-phosphate dehydratase (EC 4.2.1.19). Genes: hisB (HRAG_00524, C3XEM8)
  D-erythro-1-(imidazol-4-yl)glycerol 3-phosphate = 3-(imidazol-4-yl)-2-oxopropyl phosphate + H2O [RHEA:11040]
Step 7 of 9: histidinol-phosphate transaminase (EC 2.6.1.9). Genes: hisC (HRAG_01028, C3XG32)
  L-histidinol phosphate + 2-oxoglutarate = 3-(imidazol-4-yl)-2-oxopropyl phosphate + L-glutamate [RHEA:23744]
Step 8 of 9: histidinol-phosphatase (EC 3.1.3.15). Genes: HRAG_01447 (C3XHA1)
  L-histidinol phosphate + H2O = L-histidinol + phosphate [RHEA:14465]
Step 9 of 9: histidinol dehydrogenase (EC 1.1.1.23). Genes: hisD (HRAG_00093, C3XDE7)
  L-histidinol + 2 NAD(+) + H2O = L-histidine + 2 NADH + 3 H(+) [RHEA:20641]

Pathway: L-histidine biosynthesis (amino-acid biosynthesis) in Helicobacter bilis ATCC 43879.
